Pathway: Oxidative phosphorylation - Ziziphus jujuba (Chinese jujube)
KEGG pathway zju00190
Organism: Ziziphus jujuba (Chinese jujube) (Eukaryotes > Plants > Eudicots > Buckthorn family)
Genes are placed on KEGG's reference pathway by orthology. The organism may not use every step.
Class: Metabolism > Energy metabolism

[Reactions]
- Succinate + Quinone => Fumarate + Hydroquinone. Quinone + Succinate <=> Hydroquinone + Fumarate (R02164, EC 1.3.5.1). Catalysed by succinate dehydrogenase (ubiquinone) flavoprotein subunit: 107424596; succinate dehydrogenase (ubiquinone) iron-sulfur subunit: 107415271, 107432004; succinate dehydrogenase (ubiquinone) cytochrome b560 subunit: sdh3 (27215257); succinate dehydrogenase (ubiquinone) subunit 4: sdh4 (27215292).
- Ubiquinone + NADH + H+ => Ubiquinol + NAD+. Ubiquinone + NADH + H+ + 4 H+ <=> Ubiquinol + NAD+ + 4 H+ (R11945, EC 7.1.1.2). Catalysed by NADH-ubiquinone oxidoreductase chain 1: nad1 (27215287); NADH-ubiquinone oxidoreductase chain 2: nad2 (27215290); NADH-ubiquinone oxidoreductase chain 3: 125420105, nad3 (27215256); NADH-ubiquinone oxidoreductase chain 4: nad4 (27215259); NADH-ubiquinone oxidoreductase chain 4L: nad4L (27215237); NADH-ubiquinone oxidoreductase chain 5: nad5 (27215289); NADH-ubiquinone oxidoreductase chain 6: 125419785, 132803654, nad6 (27215282); NADH dehydrogenase (ubiquinone) Fe-S protein 1: 107417369; NADH dehydrogenase (ubiquinone) Fe-S protein 2: nad7 (27215272); NADH dehydrogenase (ubiquinone) Fe-S protein 3: nad9 (27215248); NADH dehydrogenase (ubiquinone) Fe-S protein 7: 107420169; NADH dehydrogenase (ubiquinone) Fe-S protein 8: 107426858; NADH dehydrogenase (ubiquinone) flavoprotein 1: 107428380; NADH dehydrogenase (ubiquinone) flavoprotein 2: 107417729, 107417731; NAD(P)H-quinone oxidoreductase subunit 1: 125419925, ndhA (27963918); NAD(P)H-quinone oxidoreductase subunit 2: 132799738, ndhB (27963897), ndhB (27963933); NAD(P)H-quinone oxidoreductase subunit 3: ndhC (27963851); NAD(P)H-quinone oxidoreductase subunit 4: ndhD (27963913); NAD(P)H-quinone oxidoreductase subunit 4L: ndhE (27963915); NAD(P)H-quinone oxidoreductase subunit 5: 132805072, ndhF (27963909); NAD(P)H-quinone oxidoreductase subunit 6: ndhG (27963916); NAD(P)H-quinone oxidoreductase subunit H: ndhH (27963919); NAD(P)H-quinone oxidoreductase subunit I: ndhI (27963917); NAD(P)H-quinone oxidoreductase subunit J: ndhJ (27963849); NAD(P)H-quinone oxidoreductase subunit K: ndhK (27963850).
- Ubiquinone + Succinate <=> Ubiquinol + Fumarate (R13223, EC 1.3.5.1). Catalysed by succinate dehydrogenase (ubiquinone) flavoprotein subunit: 107424596; succinate dehydrogenase (ubiquinone) iron-sulfur subunit: 107415271, 107432004.

[Other genes on the map]
- 107424932: NADH dehydrogenase [ubiquinone] iron-sulfur protein 4, mitochondrial [K03937]
- 107426271: NADH dehydrogenase [ubiquinone] iron-sulfur protein 5-B [K03938]
- 107414879: NADH dehydrogenase [ubiquinone] iron-sulfur protein 6, mitochondrial [K03939]
- 107431394: NADH dehydrogenase [ubiquinone] 1 alpha subcomplex subunit 1 [K03945]
- 107434313: NADH dehydrogenase [ubiquinone] 1 alpha subcomplex subunit 2 [K03946]
- 107414671: probable NADH dehydrogenase [ubiquinone] 1 alpha subcomplex subunit 5, mitochondrial [K03949]
- 107428671: NADH dehydrogenase [ubiquinone] 1 alpha subcomplex subunit 6 [K03950]
- 107423313: NADH dehydrogenase [ubiquinone] 1 alpha subcomplex subunit 8-B [K03952]
- 107434223: NADH dehydrogenase [ubiquinone] 1 alpha subcomplex subunit 9, mitochondrial [K03953]
- 107403850: acyl carrier protein 1, mitochondrial [K03955]
- 107412497: acyl carrier protein 2, mitochondrial [K03955]
- 107416015: acyl carrier protein 3, mitochondrial [K03955]
- 107414843: probable NADH dehydrogenase [ubiquinone] 1 alpha subcomplex subunit 12 [K11352]
- 107409052: NADH dehydrogenase [ubiquinone] 1 alpha subcomplex subunit 13-B [K11353]
- 107428292: NADH dehydrogenase [ubiquinone] 1 beta subcomplex subunit 7 [K03963]
- 107426573: NADH dehydrogenase [ubiquinone] 1 beta subcomplex subunit 9 isoform X2 [K03965]
- 107418808: NADH dehydrogenase [ubiquinone] 1 beta subcomplex subunit 10-B [K03966]
- 107416753: external alternative NAD(P)H-ubiquinone oxidoreductase B1, mitochondrial-like isoform X1 [K03885; EC 1.6.5.9]
- 107416759: external alternative NAD(P)H-ubiquinone oxidoreductase B3, mitochondrial-like [K03885; EC 1.6.5.9]
- 107422172: internal alternative NAD(P)H-ubiquinone oxidoreductase A2, mitochondrial [K03885; EC 1.6.5.9]
- 107430786: external alternative NAD(P)H-ubiquinone oxidoreductase B2, mitochondrial [K03885; EC 1.6.5.9]
- 125420939: internal alternative NAD(P)H-ubiquinone oxidoreductase A1, mitochondrial [K03885; EC 1.6.5.9]
- 107427964: cytochrome b-c1 complex subunit Rieske-4, mitochondrial-like [K00411; EC 7.1.1.8]
- 107429697: cytochrome b-c1 complex subunit Rieske-4, mitochondrial [K00411; EC 7.1.1.8]
- 107409235: cytochrome c1-2, heme protein, mitochondrial [K00413]
- 107416350: cytochrome c1-2, heme protein, mitochondrial [K00413]
- 107421656: cytochrome b-c1 complex subunit 6-1, mitochondrial [K00416]
- 107427780: cytochrome b-c1 complex subunit 6-1, mitochondrial [K00416]
- 107421221: cytochrome b-c1 complex subunit 7-2, mitochondrial [K00417]
- 107432191: cytochrome b-c1 complex subunit 9, mitochondrial [K00419]
- 107419449: protoheme IX farnesyltransferase, mitochondrial [K02257; EC 2.5.1.141]
- 125419787: LOW QUALITY PROTEIN: cytochrome c oxidase subunit 3 [K02262]
- cox3 (27215291): cytochrome c oxidase subunit 3 [K02262]
- cox1 (27215293): cytochrome c oxidase subunit 1 [K02256; EC 7.1.1.9]
- cox2 (27215258): cytochrome c oxidase subunit 2 [K02261]
- 107409123: putative cytochrome c oxidase subunit 5b-like isoform X1 [K02265]
- 107421244: cytochrome c oxidase subunit 5b-1, mitochondrial [K02265]
- 107424999: cytochrome c oxidase subunit 6a, mitochondrial [K02266]
- 107406210: cytochrome c oxidase subunit 6b-3 [K02267]
- 107419781: cytochrome c oxidase subunit 6b-2 [K02267]
- 107420769: cytochrome c oxidase subunit 6b-1 [K02267]
- 107416182: cytochrome c oxidase assembly protein COX11, mitochondrial isoform X1 [K02258]
- 107417200: cytochrome c oxidase assembly protein COX15 [K02259; EC 1.17.99.9]
- 107422423: cytochrome c oxidase copper chaperone 1 [K02260]
- 107421435: cytochrome c-2 [K08738]
- 107434204: cytochrome c [K08738]
- atpA (27963819): ATP synthase CF1 alpha subunit [K02111; EC 7.1.2.2, 7.2.2.1]
- 125419248: LOW QUALITY PROTEIN: ATP synthase subunit beta, chloroplastic [K02112; EC 7.1.2.2, 7.2.2.1]
- 125423826: LOW QUALITY PROTEIN: ATP synthase subunit beta, chloroplastic [K02112; EC 7.1.2.2, 7.2.2.1]
- atpB (27963854): ATP synthase CF1 beta subunit [K02112; EC 7.1.2.2, 7.2.2.1]
- 107421010: ATP synthase gamma chain, chloroplastic [K02115]
- 107432905: ATP synthase gamma chain, chloroplastic [K02115]
- 125419846: LOW QUALITY PROTEIN: ATP synthase epsilon chain, chloroplastic-like [K02114]
- atpE (27963853): ATP synthase CF1 epsilon subunit [K02114]
- 132799983: ATP synthase subunit a, chloroplastic [K02108]
- atpI (27963822): ATP synthase CF0 subunit IV [K02108]
- 107421175: ATP synthase subunit b', chloroplastic [K02109]
- atp8 (27215278): ATPase subunit 8 [K02109]
- atpF (27963820): ATP synthase CF0 subunit I [K02109]
- atpH (27963821): ATP synthase CF0 subunit III [K02110]
- atp1 (27215249): ATPase subunit 1 [K02132]
- 107403282: ATP synthase subunit beta, mitochondrial [K02133; EC 7.1.2.2]
- 107419050: ATP synthase subunit gamma, mitochondrial [K02136]
- 107422145: ATP synthase subunit gamma, mitochondrial [K02136]
- 107431463: ATP synthase subunit delta', mitochondrial [K02134]
- 107412919: ATP synthase subunit epsilon, mitochondrial [K02135]
- 107417622: ATP synthase subunit O, mitochondrial [K02137]
- 125421554: LOW QUALITY PROTEIN: ATP synthase subunit [K02126]
- atp6 (27215246): ATPase subunit 6 [K02126]
- atp9 (27215247): ATPase subunit 9 [K02128]
- 107413604: ATP synthase subunit d, mitochondrial [K02138]
- 107404101: uncharacterized protein LOC107404101 [K02140]
- 107409225: uncharacterized protein LOC107409225 [K02140]
- 125423916: uncharacterized protein LOC125423916 [K02140]
- 125418750: V-type proton ATPase catalytic subunit [K02145; EC 7.1.2.2]
- 107422815: LOW QUALITY PROTEIN: V-type proton ATPase subunit
- 107427381: V-type proton ATPase subunit
- 107427965: V-type proton ATPase subunit [K02148]

[Modules complete in this genome]
- NADH:ubiquinone oxidoreductase, mitochondria (M00142)
- NADH dehydrogenase (ubiquinone) Fe-S protein/flavoprotein complex, mitochondria (M00143)
- NAD(P)H:quinone oxidoreductase, chloroplasts and cyanobacteria (M00145)
- Succinate dehydrogenase (ubiquinone) (M00148)
- F-type ATPase, prokaryotes and chloroplasts (M00157)
